Pathway: Arginine biosynthesis - Thioalkalivibrio sp. K90mix
KEGG pathway tkm00220
Organism: Thioalkalivibrio sp. K90mix (Prokaryotes > Bacteria > other Gammaproteobacteria > Thioalkalivibrio)
The steps and any description are KEGG's general ones. This genome's genes are matched to them by orthology.
Class: Metabolism > Amino acid metabolism

Ornithine biosynthesis, glutamate => ornithine (module M00028, complete in this genome)
Step 1: L-Glutamate => N-Acetyl-L-glutamate. Acetyl-CoA + L-Glutamate <=> CoA + N-Acetyl-L-glutamate (R00259, EC 2.3.1.1). Catalysed by glutamate N-acetyltransferase / amino-acid N-acetyltransferase: TK90_2190; amino-acid N-acetyltransferase: TK90_2295.
Step 2: N-Acetyl-L-glutamate => N-Acetyl-L-glutamate 5-phosphate. ATP + N-Acetyl-L-glutamate <=> ADP + N-Acetyl-L-glutamate 5-phosphate (R02649, EC 2.7.2.8). Catalysed by acetylglutamate kinase: TK90_0185.
Step 3: N-Acetyl-L-glutamate 5-phosphate => N-Acetyl-L-glutamate 5-semialdehyde. N-Acetyl-L-glutamate 5-semialdehyde + Orthophosphate + NADP+ <=> N-Acetyl-L-glutamate 5-phosphate + NADPH + H+ (R03443, EC 1.2.1.38). Catalysed by N-acetyl-gamma-glutamyl-phosphate reductase: TK90_0400.
Step 4: N-Acetyl-L-glutamate 5-semialdehyde => N-Acetylornithine. N-Acetylornithine + 2-Oxoglutarate <=> N-Acetyl-L-glutamate 5-semialdehyde + L-Glutamate (R02283, EC 2.6.1.11). Catalysed by acetylornithine/N-succinyldiaminopimelate aminotransferase: TK90_0946.
Step 5: N-Acetylornithine <=> L-Ornithine. N-Acetylornithine + L-Glutamate <=> L-Ornithine + N-Acetyl-L-glutamate (R02282, EC 2.3.1.35). Catalysed by glutamate N-acetyltransferase / amino-acid N-acetyltransferase: TK90_2190.

Arginine biosynthesis, ornithine => arginine (module M00844, complete in this genome)
Step 1: Carbamoyl phosphate + L-Ornithine => L-Citrulline. Carbamoyl phosphate + L-Ornithine <=> Orthophosphate + L-Citrulline (R01398, EC 2.1.3.3). Catalysed by ornithine carbamoyltransferase: TK90_0945.
Step 2: L-Citrulline + L-Aspartate => N-(L-Arginino)succinate. ATP + L-Citrulline + L-Aspartate <=> AMP + Diphosphate + N-(L-Arginino)succinate (R01954, EC 6.3.4.5). Catalysed by argininosuccinate synthase: TK90_0355.
Step 3: N-(L-Arginino)succinate => L-Arginine + Fumarate. N-(L-Arginino)succinate <=> Fumarate + L-Arginine (R01086, EC 4.3.2.1). Catalysed by argininosuccinate lyase: TK90_0015.

Ornithine-ammonia cycle (module M00978, partly present)
Step 1: Ammonia => L-Glutamine. ATP + L-Glutamate + Ammonia <=> ADP + Orthophosphate + L-Glutamine (R00253, EC 6.3.1.2). Catalysed by glutamine synthetase: TK90_2577.
Step 2: L-Glutamine => Carbamoyl phosphate. 2 ATP + L-Glutamine + HCO3- + H2O <=> 2 ADP + Orthophosphate + L-Glutamate + Carbamoyl phosphate (R00575, EC 6.3.5.5). Catalysed by carbamoyl-phosphate synthase large subunit: TK90_0699; carbamoyl-phosphate synthase small subunit: TK90_0698.
Step 3: Carbamoyl phosphate => L-Citrulline. Reaction R01398 (TK90_0945), as in step 1 of module M00844.
Step 4: L-Citrulline => N-(L-Arginino)succinate. Reaction R01954 (TK90_0355), as in step 2 of module M00844.
Step 5: N-(L-Arginino)succinate => L-Arginine. Reaction R01086 (TK90_0015), as in step 3 of module M00844.
Step 6: L-Arginine => CO2 + Ammonia. Reaction R13308. No gene is listed for this step.

Further reactions
  Ammonia <=> Carbamoyl phosphate. ATP + Ammonia + HCO3- <=> ADP + Carbamoyl phosphate + H2O (R00150, EC 2.7.2.2). Catalysed by carbamate kinase: TK90_1784.
  L-Glutamine => Ammonia. L-Glutamine + H2O <=> L-Glutamate + Ammonia (R00256, EC 6.3.5.5). Catalysed by carbamoyl-phosphate synthase large subunit: TK90_0699; carbamoyl-phosphate synthase small subunit: TK90_0698.
  2-Oxoglutarate => L-Glutamate. L-Aspartate + 2-Oxoglutarate <=> Oxaloacetate + L-Glutamate (R00355, EC 2.6.1.1). Catalysed by aspartate aminotransferase: TK90_1241.

Compounds on the reference map, across all species
CO2; Ammonia; L-Glutamate; 2-Oxoglutarate; L-Aspartate; L-Arginine; L-Glutamine; L-Ornithine; Urea; Fumarate; Carbamoyl phosphate; L-Citrulline; N-Acetylornithine; N-Acetyl-L-glutamate; Urea-1-carboxylate; N-Acetyl-L-glutamate 5-semialdehyde; N-(L-Arginino)succinate; N-Acetyl-L-glutamate 5-phosphate; N-Acetyl-L-citrulline; LysW-L-glutamate; LysW-L-glutamyl 5-phosphate; LysW-L-glutamate 5-semialdehyde; LysW-L-ornithine

Modules complete in this genome
  Ornithine biosynthesis, glutamate => ornithine (M00028)
  Arginine biosynthesis, ornithine => arginine (M00844)

Related pathways
  Citrate cycle (TCA cycle); Pyrimidine metabolism; Alanine, aspartate and glutamate metabolism; Arginine and proline metabolism; D-Amino acid metabolism; Nitrogen metabolism
